# Fatty acid degradation - Edwardsiella hoshinae
KEGG pathway eho00071
Organism: Edwardsiella hoshinae (Prokaryotes > Bacteria > Enterobacteria > Edwardsiella)
Genes are placed on KEGG's reference pathway by orthology. The organism may not use every step.
Only part of this genome's gene assignments is listed here.
Class: Metabolism > Lipid metabolism

Reactions:
  3-Oxohexanoyl-CoA <=> Butanoyl-CoA + Acetyl-CoA. Acetyl-CoA + Butanoyl-CoA <=> CoA + 3-Oxohexanoyl-CoA (R01177, EC 2.3.1.9). Catalysed by acetyl-CoA C-acetyltransferase: A9798_06390, A9798_07045.
  Acetoacetyl-CoA <=> Acetyl-CoA. 2 Acetyl-CoA <=> CoA + Acetoacetyl-CoA (R00238, EC 2.3.1.9). Catalysed by acetyl-CoA C-acetyltransferase: A9798_06390, A9798_07045.
  Hexadecanoic acid <=> Palmitoyl-CoA. ATP + Hexadecanoic acid + CoA <=> AMP + Palmitoyl-CoA + Diphosphate (R01280, EC 6.2.1.3). Catalysed by long-chain-fatty-acid---CoA ligase: A9798_09705, A9798_13400.
  Acyl-carrier protein + Long-chain fatty acid <=> Long-chain acyl-[acyl-carrier protein]. ATP + Long-chain fatty acid + Acyl-carrier protein <=> AMP + Diphosphate + Long-chain acyl-[acyl-carrier protein] (R01406, EC 6.2.1.20). Catalysed by acyl-[acyl-carrier-protein]-phospholipid O-acyltransferase / long-chain-fatty-acid--[acyl-carrier-protein] ligase: A9798_02760.
  Primary alcohol <=> Aldehyde. Primary alcohol + NAD+ <=> Aldehyde + NADH + H+ (R00623, EC 1.1.1.1). Catalysed by acetaldehyde dehydrogenase / alcohol dehydrogenase: A9798_09465; alcohol dehydrogenase: A9798_12710.

Modules complete in this genome:
  beta-Oxidation, acyl-CoA synthesis (M00086)
